(R)-pantothenate biosynthesis in Polymorphobacter multimanifer

Class: Cofactor biosynthesis. Proteins placed by automatic annotation (unreviewed entries).

Sub-pathway: (R)-pantoate from 3-methyl-2-oxobutanoate
Step 1 of 2: 3-methyl-2-oxobutanoate hydroxymethyltransferase (EC 2.1.2.11). Genes: panB (FHS79_001212, A0A841L3P8)
  (6R)-5,10-methylene-5,6,7,8-tetrahydrofolate + 3-methyl-2-oxobutanoate + H2O = 2-dehydropantoate + (6S)-5,6,7,8-tetrahydrofolate [RHEA:11824]

Sub-pathway: (R)-pantothenate from (R)-pantoate and beta-alanine
Step 1 of 1: pantoate--beta-alanine ligase (AMP-forming) (EC 6.3.2.1). Genes: panC (FHS79_000695, A0A841LC22)
  (R)-pantoate + beta-alanine + ATP = (R)-pantothenate + AMP + diphosphate + H(+) [RHEA:10912]
